Pathway: Selenocompound metabolism - Chlamydomonas reinhardtii
KEGG pathway cre00450
Organism: Chlamydomonas reinhardtii (Eukaryotes > Plants > Green algae > Chlorophyceae)
Projected from a reference pathway through KEGG orthologs, so not all of it need apply to this organism.
Only part of this genome's gene assignments is listed here.
Class: Metabolism > Metabolism of other amino acids

Reactions:
  L-Selenocysteine => L-Alanine + Hydrogen selenide. L-Selenocysteine + Reduced acceptor <=> Hydrogen selenide + L-Alanine + Acceptor (R03599, EC 4.4.1.16). Catalysed by cysteine desulfurase / selenocysteine lyase: CHLRE_12g525650v5.
  O-Phosphoseryl-tRNA(Sec) + Selenophosphoric acid => L-Selenocysteinyl-tRNA(Sec). O-Phosphoseryl-tRNA(Sec) + Selenophosphoric acid + H2O <=> L-Selenocysteinyl-tRNA(Sec) + 2 Orthophosphate (R08224, EC 2.9.1.2). Catalysed by O-phospho-L-seryl-tRNASec:L-selenocysteinyl-tRNA synthase: CHLRE_12g547750v5.
  Selenate => Adenylyl selenate. ATP + Selenate <=> Diphosphate + Adenylyl selenate (R04929, EC 2.7.7.4). Catalysed by sulfate adenylyltransferase: CHLRE_02g107450v5, CHLRE_03g203850v5.
  L-Selenocysteine => L-Selenocystathionine. O-Phosphorylhomoserine + L-Selenocysteine <=> L-Selenocystathionine + Orthophosphate (R04944, EC 2.5.1.48). Catalysed by cystathionine gamma-synthase: CHLRE_03g144627v5.
  L-Selenocystathionine => Selenohomocysteine. L-Selenocystathionine + H2O <=> Selenohomocysteine + Ammonia + Pyruvate (R04941, EC 4.4.1.13). Catalysed by cysteine-S-conjugate beta-lyase: CHLRE_16g669550v5.
  Selenohomocysteine => L-Selenomethionine. Selenohomocysteine + 5-Methyltetrahydropteroyltri-L-glutamate <=> L-Selenomethionine + Tetrahydropteroyltri-L-glutamate (R09365, EC 2.1.1.13, 2.1.1.14). Catalysed by 5-methyltetrahydrofolate--homocysteine methyltransferase: CHLRE_06g250902v5; 5-methyltetrahydropteroyltriglutamate--homocysteine methyltransferase: CHLRE_03g180750v5.
  L-Selenomethionine => Selenomethionyl-tRNA(Met). ATP + L-Selenomethionine + tRNA(Met) <=> AMP + Diphosphate + Selenomethionyl-tRNA(Met) (R04773, EC 6.1.1.10). Catalysed by methionyl-tRNA synthetase: CHLRE_02g087950v5, CHLRE_12g487100v5.
  L-Selenocysteine => L-Selenocystathionine. O-Succinyl-L-homoserine + L-Selenocysteine <=> L-Selenocystathionine + Succinate (R04946, EC 2.5.1.48). Catalysed by cystathionine gamma-synthase: CHLRE_03g144627v5.
  Selenite => Hydrogen selenide. Hydrogen selenide + 3 NADP+ + 3 H2O <=> Selenite + 3 NADPH + 5 H+ (R03596, EC 1.8.1.9). Catalysed by thioredoxin reductase (NADPH): CHLRE_01g054150v5, CHLRE_02g098850v5, CHLRE_07g355600v5; thioredoxin reductase (NADPH): CHLRE_08g368400v5.
  L-Seryl-tRNA(Sec) => O-Phosphoseryl-tRNA(Sec). L-Seryl-tRNA(Sec) + ATP <=> O-Phosphoseryl-tRNA(Sec) + ADP (R08223, EC 2.7.1.164). Catalysed by O-phosphoseryl-tRNA(Sec) kinase: CHLRE_06g296000v5.
  Methylselenic acid => Methaneselenol. 2 NADPH + 2 H+ + Methylselenic acid <=> 2 NADP+ + 2 H2O + Methaneselenol (R09372, EC 1.8.1.9). Catalysed by thioredoxin reductase (NADPH): CHLRE_01g054150v5, CHLRE_02g098850v5, CHLRE_07g355600v5; thioredoxin reductase (NADPH): CHLRE_08g368400v5.
